Lipopolysaccharide biosynthesis in Flavobacterium cyanobacteriorum

Class: Bacterial outer membrane biogenesis. Proteins placed by automatic annotation (unreviewed entries).

Member: 3-deoxy-8-phosphooctulonate synthase (EC 2.5.1.55). Genes: CHU92_00740 (A0A256A5N4)
  D-arabinose 5-phosphate + phosphoenolpyruvate + H2O = 3-deoxy-alpha-D-manno-2-octulosonate-8-phosphate + phosphate [RHEA:14053]
